MapMan bin: RNA processing > pre-RNA splicing > spliceosome assembly and disassembly
Species: Solanum lycopersicum
Database: MapMan bin assignment (MapMan store resource 539)
Identifier: 16.1.5
Parent bin: RNA processing > pre-RNA splicing
Child terms with annotated genes: RNA processing > pre-RNA splicing > spliceosome assembly and disassembly > RNA helicase activities (12); RNA processing > pre-RNA splicing > spliceosome assembly and disassembly > assembly factor (GEMIN2) (1); RNA processing > pre-RNA splicing > spliceosome assembly and disassembly > Intron-Lariat Spliceosome (ILS) complex (3)

RNA processing > pre-RNA splicing > spliceosome assembly and disassembly > RNA helicase activities (12):
Solyc12g017700 LOC101259772 LOC101265161 LOC101265017 LOC101261336 Solyc06g065300 Solyc06g082100 LOC101253638 LOC101260947 LOC138337026 Solyc06g071620 Solyc12g089010

RNA processing > pre-RNA splicing > spliceosome assembly and disassembly > assembly factor (GEMIN2) (1):
LOC101253626

RNA processing > pre-RNA splicing > spliceosome assembly and disassembly > Intron-Lariat Spliceosome (ILS) complex (3):
LOC101263245 Solyc05g009850 Solyc10g005990
